Ligand: FGF20
Organism: Gallus gallus

Receptors in cell-cell communication lists:
- FGFR1 (Fibroblast growth factor receptor 1): listed by ConnectomeDB2025; inferred from the human pair; PMID 15621532, 16597617
- FGFR2 (Fibroblast growth factor receptor 2): listed by ConnectomeDB2025; inferred from the human pair; PMID 15621532, 16597617
- FGFR3 (Fibroblast growth factor receptor 3): listed by ConnectomeDB2025; inferred from the human pair; PMID 16597617
- FGFR4: listed by ConnectomeDB2025; inferred from the human pair; PMID 16597617